One subsystem of Path2Models BMID000000140280, a genome-scale metabolic model of Mycobacterium intracellulare MOTT-64: 40 reactions and 74 genes.
The model assigns no subsystems; reactions are grouped by the KEGG pathway of their KEGG reaction, so a group may be only a fragment of its pathway. Arrows are two-way because the pipeline did not curate directions.

- CoA + acetoacetyl-CoA(4-) <-> 2 acetyl-CoA(4-) in the intracellular. Acetyl-CoA:acetyl-CoA C-acetyltransferase (EC 2.3.1.16, 2.3.1.9), encoded by fadA6 or OCQ_RS02660 or OCQ_RS02765 or OCQ_RS03670 or OCQ_RS04270 or OCQ_RS04560 or OCQ_RS04735 or OCQ_RS05460 or OCQ_RS06785 or OCQ_RS06925 or OCQ_RS08145 or OCQ_RS08155 or OCQ_RS08230 or OCQ_RS09740 or OCQ_RS12445 or OCQ_RS14105 or OCQ_RS14280 or OCQ_RS18955 or OCQ_RS23995. KEGG R00238.
- dihydrolipoylprotein + acetyl-CoA(4-) <-> CoA + [Dihydrolipoyllysine-residue acetyltransferase] S-acetyldihydrolipoyllysine in the intracellular. acetyl-CoA:enzyme N6-(dihydrolipoyl)lysine S-acetyltransferase (EC 2.3.1.12), encoded by OCQ_RS07470 or OCQ_RS03205 or OCQ_RS03680 or pdhA or bkdB or aceE or OCQ_RS12900 or OCQ_RS12905 or OCQ_RS20815 or lpdA. KEGG R02569.
- H(+) + [Dihydrolipoyllysine-residue acetyltransferase] S-acetyldihydrolipoyllysine + Thiamine diphosphate <-> 2-Hydroxyethyl-ThPP + Enzyme N6-(lipoyl)lysine in the intracellular. R03270 (EC 1.2.4.1), encoded by OCQ_RS03680 or pdhA or bkdB or aceE or OCQ_RS12900 or OCQ_RS12905 or OCQ_RS03205 or OCQ_RS07470 or OCQ_RS20815 or lpdA. KEGG R03270.
- H(+) + H(+) + pyruvate + Thiamine diphosphate <-> CO(2) + 2-Hydroxyethyl-ThPP in the intracellular. pyruvate:thiamin diphosphate acetaldehydetransferase (decarboxylating) (EC 1.2.4.1, 2.2.1.6, 4.1.1.1), encoded by OCQ_RS03680 or pdhA or bkdB or aceE or OCQ_RS12900 or OCQ_RS12905 or OCQ_RS02820 or OCQ_RS12660 or OCQ_RS18245 or ilvN or OCQ_RS18465 or OCQ_RS21580 or OCQ_RS24100 or OCQ_RS03205 or OCQ_RS07470 or OCQ_RS20815 or lpdA. KEGG R00014.
- H(+) + oxaloacetate + GTP <-> CO(2) + GDP(2-) + phosphoenolpyruvate in the intracellular. GTP:oxaloacetate carboxy-lyase (adding GTP;phosphoenolpyruvate-forming) (EC 4.1.1.32), encoded by OCQ_RS24280 or ppc. KEGG R00431.
- H(+) + CO(2) + phosphoenolpyruvate + IDP <-> ITP(3-) + oxaloacetate in the intracellular. ITP:oxaloacetate carboxy-lyase (adding ITP; phosphoenolpyruvate-forming) (EC 4.1.1.32, 4.1.1.49), encoded by OCQ_RS24280 or ppc. KEGG R00726.
- H(+) + NADH(2-) + oxaloacetate <-> NAD(+) + (S)-malate in the intracellular. (S)-malate:NAD+ oxidoreductase (EC 1.1.1.299, 1.1.1.37, 1.1.1.38), encoded by OCQ_RS06335. KEGG R00342.
- H2O + fumarate(2-) <-> (S)-malate in the intracellular. (S)-malate hydro-lyase (fumarate-forming) (EC 4.2.1.2), encoded by OCQ_RS05570. KEGG R01082.
- NAD(+) + (S)-malate <-> NADH(2-) + CO(2) + pyruvate in the intracellular. (S)-malate:NAD+ oxidoreductase (decarboxylating) (EC 1.1.1.38, 1.1.1.39, 1.1.1.40, 4.1.1.3), encoded by OCQ_RS06340 or OCQ_RS09115. KEGG R00214.
- H(+) + oxaloacetate + phosphate <-> CO(2) + H2O + phosphoenolpyruvate in the intracellular. phosphate:oxaloacetate carboxy-lyase (adding phosphate;phosphoenolpyruvate-forming) (EC 4.1.1.31), encoded by ppc or OCQ_RS24280. KEGG R00345.
- H2O + pyruvate + Ubiquinone <-> CO(2) + acetate + Ubiquinol in the intracellular. pyruvate:ubiquinone oxidoreductase (EC 1.2.5.1), encoded by OCQ_RS19745. KEGG R03145.
- acetyl phosphate(2-) + ADP <-> acetate + ATP in the intracellular. ATP:acetate phosphotransferase (EC 2.7.2.1, 2.7.2.15), encoded by OCQ_RS23255. KEGG R00315.
- H(+) + acetate + ATP <-> diphosphate(3-) + acetyl AMP in the intracellular. ATP:acetate adenylyltransferase (EC 6.2.1.1), encoded by acs. KEGG R00316.
- H(+) + AMP + acetyl-CoA(4-) <-> CoA + acetyl AMP in the intracellular. acetyl adenylate:CoA acetyltransferase (EC 6.2.1.1), encoded by acs. KEGG R00236.
- pyruvate + ATP + phosphate <-> H(+) + diphosphate(3-) + AMP + phosphoenolpyruvate in the intracellular. ATP:pyruvate,phosphate phosphotransferase (EC 2.7.9.1), encoded by OCQ_RS05730 or OCQ_RS08300. KEGG R00206.
- pyruvate + ATP <-> H(+) + ADP + phosphoenolpyruvate in the intracellular. ATP:pyruvate 2-O-phosphotransferase (EC 2.7.1.40), encoded by pyk or ndk or OCQ_RS08295 or OCQ_RS13585. KEGG R00200.
- H2O + pyruvate + ATP <-> 2 H(+) + AMP + phosphoenolpyruvate + phosphate in the intracellular. ATP:pyruvate,water phosphotransferase (EC 2.7.9.2), encoded by OCQ_RS08295 or OCQ_RS13585 or pyk. KEGG R00199.
- pyruvate + ribonucleoside triphosphate <-> ribonucleoside diphosphate + phosphoenolpyruvate in the intracellular. NTP:pyruvate O2-phosphotransferase (EC 2.7.1.40), encoded by pyk or OCQ_RS08295 or OCQ_RS13585. KEGG R02320.
- CO(2) + ADP + phosphoenolpyruvate <-> ATP + oxaloacetate in the intracellular. ATP:oxaloacetate carboxy-lyase (transphosphorylating;phosphoenolpyruvate-forming) (EC 4.1.1.49), encoded by ppc or OCQ_RS24280. KEGG R00341.
- pyruvate + ATP + bicarbonate <-> H(+) + oxaloacetate + ADP + phosphate in the intracellular. Pyruvate:carbon-dioxide ligase (ADP-forming) (EC 6.4.1.1), encoded by OCQ_RS01480. KEGG R00344.
- H(+) + FAD + (S)-malate <-> H(+) + FADH2 + oxaloacetate in the intracellular. (S)-Malate:(acceptor) oxidoreductase (EC 1.1.5.4, 1.1.99.16), encoded by mqo. KEGG R01257.
- pyruvate + (S)-malate <-> (S)-lactate + oxaloacetate in the intracellular. (S)-Lactate:oxaloacetate oxidoreductase (EC 1.1.99.7), encoded by OCQ_RS12405 or mftD. KEGG R01447.
- 2 H(+) + pyruvate + 2 ferrocytochrome c <-> (S)-lactate + 2 ferricytochrome c in the intracellular. (S)-Lactate:ferricytochrome-c 2-oxidoreductase (EC 1.1.2.3), encoded by OCQ_RS12405 or mftD. KEGG R00196.
- H(+) + NADH(2-) + pyruvate <-> (S)-lactate + NAD(+) in the intracellular. (S)-Lactate:NAD+ oxidoreductase (EC 1.1.1.27), encoded by OCQ_RS12405 or mftD. KEGG R00703.
- H(+) + NADH(2-) + Enzyme N6-(lipoyl)lysine <-> dihydrolipoylprotein + NAD(+) in the intracellular. enzyme N6-(dihydrolipoyl)lysine:NAD+ oxidoreductase (EC 1.8.1.4), encoded by OCQ_RS03205 or OCQ_RS20815 or lpdA or OCQ_RS07640 or OCQ_RS07645 or sucB or OCQ_RS03680 or pdhA or bkdB or OCQ_RS07470 or aceE or OCQ_RS12900 or OCQ_RS12905. KEGG R07618.
- H(+) + NADH(2-) + acetyl-CoA(4-) <-> CoA + acetaldehyde + NAD(+) in the intracellular. acetaldehyde:NAD+ oxidoreductase (CoA-acetylating) (EC 1.2.1.10), encoded by OCQ_RS02715. KEGG R00228.
- H(+) + oxaloacetate <-> CO(2) + pyruvate in the intracellular. oxaloacetate carboxy-lyase (pyruvate-forming) (EC 1.1.1.38, 1.1.1.40, 4.1.1.-, 4.1.1.3), encoded by OCQ_RS01480. KEGG R00217, R00219.
- H(+) + CO(2) + reduced ferredoxin + acetyl-CoA(4-) <-> CoA + oxidized ferredoxin + pyruvate in the intracellular. pyruvate:ferredoxin 2-oxidoreductase (CoA-acetylating) (EC 1.2.7.-, 1.2.7.1), encoded by OCQ_RS03205 or OCQ_RS03680 or pdhA or bkdB or OCQ_RS07470 or aceE or OCQ_RS12900 or OCQ_RS12905 or OCQ_RS20815 or lpdA. KEGG R01196.
- CoA + pyruvate <-> acetyl-CoA(4-) + formate in the intracellular. Acetyl-CoA:formate C-acetyltransferase (EC 1.97.1.4, 2.3.1.54), encoded by OCQ_RS03205 or OCQ_RS03680 or pdhA or bkdB or OCQ_RS07470 or aceE or OCQ_RS12900 or OCQ_RS12905 or OCQ_RS20815 or lpdA. KEGG R00212.
- H2O + acetyl-CoA(4-) + 3-methyl-2-oxobutanoate <-> H(+) + CoA + (2S)-2-isopropylmalate(2-) in the intracellular. acetyl-CoA:3-methyl-2-oxobutanoate C-acetyltransferase (thioester-hydrolysing, carboxymethyl-forming) (EC 2.3.3.13, 4.1.3.12), encoded by leuA. KEGG R01213.
- CoA + acetyl phosphate(2-) <-> acetyl-CoA(4-) + phosphate in the intracellular. acetyl-CoA:phosphate acetyltransferase (EC 2.3.1.8), encoded by pta. KEGG R00230.
- H2O + acetyl-CoA(4-) + glyoxylate <-> H(+) + CoA + (S)-malate in the intracellular. acetyl-CoA:glyoxylate C-acetyltransferase (thioester-hydrolysing, carboxymethyl-forming) (EC 2.3.3.9, 4.1.3.2), encoded by OCQ_RS12580. KEGG R00472.
- H(+) + oxaloacetate + NADPH <-> NADP(+) + (S)-malate in the intracellular. (S)-malate:NADP+ oxidoreductase (EC 1.1.1.299, 1.1.1.82), encoded by OCQ_RS06335. KEGG R00343.
- H(+) + malonyl-CoA(5-) + ADP + phosphate <-> acetyl-CoA(4-) + ATP + bicarbonate in the intracellular. Acetyl-CoA:carbon-dioxide ligase (ADP-forming) (EC 6.4.1.2), encoded by OCQ_RS04505 or OCQ_RS07440 or OCQ_RS20705. KEGG R00742.
- CoA + acetate + ATP <-> acetyl-CoA(4-) + ADP + phosphate in the intracellular. Acetate:CoA ligase (ADP-forming) (EC 6.2.1.13), encoded by acs. KEGG R00229.
- acetyl phosphate(2-) + phosphate <-> diphosphate(3-) + acetate in the intracellular. diphosphate:acetate phosphotransferase (EC 2.7.2.12), encoded by OCQ_RS23255. KEGG R00320.
- H2O + acetyl phosphate(2-) <-> H(+) + acetate + phosphate in the intracellular. Acetyl phosphate phosphohydrolase (EC 3.6.1.7), encoded by OCQ_RS18205. KEGG R00317.
- methylglyoxal + glutathione <-> (R)-S-lactoylglutathionate(1-) in the intracellular. (R)-S-Lactoylglutathione methylglyoxal-lyase (isomerizing) (EC 4.4.1.5), encoded by OCQ_RS18175. KEGG R02530.
- H(+) + (R)-lactate + glutathione <-> (R)-S-lactoylglutathionate(1-) + H2O in the intracellular. (R)-S-Lactoylglutathione hydrolase (EC 3.1.2.6), encoded by OCQ_RS22125. KEGG R01736.
- succinate(2-) + Ubiquinone <-> Ubiquinol + fumarate(2-) in the intracellular. Succinate:ubiquinone oxidoreductase (EC 1.3.5.1), encoded by sdhC or OCQ_RS20915 or sdhA or OCQ_RS20925 or OCQ_RS23970 or OCQ_RS23975. KEGG R02164.

Subsystem: Pyruvate metabolism